Organism: Malus domestica
Source: MapMan bin assignment (PLAZA 5.0)

Genes assigned to this bin (9):
MD02G1048800 MD03G1011500 MD08G1111700 MD09G1204700 MD11G1014200 MD12G1003400 MD15G1091200 MD15G1187100 MD17G1184900

MapMan bin: Chromatin organisation > post-translational histone modification > histone phosphorylation > protein kinase (MLK)
Identifier: 12.3.5.2
Parent bin: Chromatin organisation > post-translational histone modification > histone phosphorylation
